A KEGG organism pathway
Organism: Alcanivorax sp. ALC70 (Prokaryotes > Bacteria > other Gammaproteobacteria > Alcanivorax)
Derived from the reference map by orthology, which does not show that the pathway is active here.

Reactions
UDP-glucose <=> UDP-glucuronate. UDP-glucose + H2O + 2 NAD+ <=> UDP-glucuronate + 2 NADH + 2 H+ (R00286, EC 1.1.1.22). Catalysed by UDPglucose 6-dehydrogenase: rkpK_1 (ASALC70_04067), rkpK_2 (ASALC70_04114).
2,5-Dioxopentanoate => 2-Oxoglutarate. 2,5-Dioxopentanoate + NAD+ + H2O <=> 2-Oxoglutarate + NADH + H+ (R11768, EC 1.2.1.-). Catalysed by alpha-ketoglutaric semialdehyde dehydrogenase: aldHT (ASALC70_03604).
D-Ribulose 5-phosphate <=> D-Xylulose 5-phosphate (R01529, EC 5.1.3.1). Catalysed by ribulose-phosphate 3-epimerase: rpe (ASALC70_03240).

Compounds on the reference map, across all species
Pyruvate; 2-Oxoglutarate; UDP-glucose; D-Glucose 1-phosphate; Glycerone phosphate; Glycerol; UDP-glucuronate; D-Xylose; D-Glucuronate; D-Ribulose 5-phosphate; 2-Dehydro-3-deoxy-D-gluconate; D-Arabinose; D-Xylulose 5-phosphate; L-Arabinose; Glycolaldehyde; D-Ribulose; D-Xylulose; L-Xylulose; D-Galacturonate; Xylitol; 2,5-Dioxopentanoate; Pectate; Ribitol; D-Lyxose; D-Xylonate; L-Ribulose; D-Mannonate; L-Arabitol; D-Tagaturonate; 3-Dehydro-L-gulonate; Pectin; CDP-ribitol; L-Gulonate; D-Altronate; D-Fructuronate; D-Ribitol 5-phosphate; L-Ribulose 5-phosphate; L-Lyxose; D-Arabitol; D-Xylonolactone; Digalacturonate; L-Glyceraldehyde; D-Xylono-1,4-lactone; beta-D-Glucuronoside; L-Xylulose 5-phosphate; 2-Dehydro-3-deoxy-D-xylonate; 5-Dehydro-4-deoxy-D-glucuronate; (4S)-4,6-Dihydroxy-2,5-dioxohexanoate; (4R,5S)-4,5,6-Trihydroxy-2,3-dioxohexanoate; D-Glucuronate 1-phosphate; L-Xylonate; L-Lyxonate; 4-(4-Deoxy-alpha-D-gluc-4-enuronosyl)-D-galacturonate; L-Xylulose 1-phosphate; 3-Dehydro-L-gulonate 6-phosphate; L-Galactonate; 2-Dehydro-3-deoxy-L-galactonate; 3,6-Anhydro-alpha-L-galactopyranose; 3,6-Anhydro-L-galactonate; D-Ribulose 1-phosphate; 4-Deoxy-L-threo-hex-4-enopyranuronate

The pathway described above: Pentose and glucuronate interconversions - Alcanivorax sp. ALC70
KEGG pathway alca00040
Class: Metabolism > Carbohydrate metabolism

Related pathways
Glycolysis / Gluconeogenesis; Citrate cycle (TCA cycle); Pentose phosphate pathway; Galactose metabolism; Ascorbate and aldarate metabolism; Amino sugar and nucleotide sugar metabolism; Glycerolipid metabolism; Inositol phosphate metabolism; Riboflavin metabolism
